# Carbohydrate metabolism > fermentation > acetic acid biosynthesis > alcohol dehydrogenase (ADH)

Organism: Medicago truncatula
Source: MapMan bin assignment (PLAZA 5.0)

Genes assigned to this bin (3):
- Medtr3g089940
- Medtr3g089970
- Medtr3g089977

Identifier: 3.11.1.2
Parent bin: Carbohydrate metabolism > fermentation > acetic acid biosynthesis
